MapMan bin: Chromatin organisation > post-translational histone modification > histone lysine methylation > class-I histone methyltransferase activities > PRC2 histone methylation complex > associated protein factors > PRC2-VRN-interacting factor (VIN3/VEL)
Species: Olea europaea
Database: MapMan bin assignment (PLAZA 5.0)
Identifier: 12.3.3.2.1.2.2
Parent bin: Chromatin organisation > post-translational histone modification > histone lysine methylation > class-I histone methyltransferase activities > PRC2 histone methylation complex > associated protein factors

Genes assigned to this bin (3):
- Oeu003522.2
- Oeu053572.1
- Oeu055125.1
